ecModel_batch (Yeast-Species-GEMs, ec_Zygosaccharomyces_rouxii_GEM): Mitophagy - yeast
Organism: Zygosaccharomyces rouxii
16 reactions and 1 gene.

1. PI 4-P 5-kinase (1-16:0, 2-16:1), nucleus, EC 2.7.1.68
   ATP + 1-phosphatidyl-1D-myo-inositol 4-phosphate (1-16:0, 2-16:1) -> ADP + H+ + 1-phosphatidyl-1D-myo-inositol 4,5-bisphosphate (1-16:0, 2-16:1)  (nucleus)
   Genes: C5DT20_ZYGRC

2. PI 4-P 5-kinase (1-16:1, 2-16:1), nucleus, EC 2.7.1.68
   ATP + 1-phosphatidyl-1D-myo-inositol 4-phosphate (1-16:1, 2-16:1) -> ADP + H+ + 1-phosphatidyl-1D-myo-inositol 4,5-bisphosphate (1-16:1, 2-16:1)  (nucleus)
   Genes: C5DT20_ZYGRC

3. PI 4-P 5-kinase (1-18:0, 2-16:1), nucleus, EC 2.7.1.68
   ATP + 1-phosphatidyl-1D-myo-inositol 4-phosphate (1-18:0, 2-16:1) -> ADP + H+ + 1-phosphatidyl-1D-myo-inositol 4,5-bisphosphate (1-18:0, 2-16:1)  (nucleus)
   Genes: C5DT20_ZYGRC

4. PI 4-P 5-kinase (1-18:1, 2-16:1), nucleus, EC 2.7.1.68
   ATP + 1-phosphatidyl-1D-myo-inositol 4-phosphate (1-18:1, 2-16:1) -> ADP + H+ + 1-phosphatidyl-1D-myo-inositol 4,5-bisphosphate (1-18:1, 2-16:1)  (nucleus)
   Genes: C5DT20_ZYGRC

5. PI 4-P 5-kinase (1-16:0, 2-18:1), nucleus, EC 2.7.1.68
   ATP + 1-phosphatidyl-1D-myo-inositol 4-phosphate (1-16:0, 2-18:1) -> ADP + H+ + 1-phosphatidyl-1D-myo-inositol 4,5-bisphosphate (1-16:0, 2-18:1)  (nucleus)
   Genes: C5DT20_ZYGRC

6. PI 4-P 5-kinase (1-16:1, 2-18:1), nucleus, EC 2.7.1.68
   ATP + 1-phosphatidyl-1D-myo-inositol 4-phosphate (1-16:1, 2-18:1) -> ADP + H+ + 1-phosphatidyl-1D-myo-inositol 4,5-bisphosphate (1-16:1, 2-18:1)  (nucleus)
   Genes: C5DT20_ZYGRC

7. PI 4-P 5-kinase (1-18:0, 2-18:1), nucleus, EC 2.7.1.68
   ATP + 1-phosphatidyl-1D-myo-inositol 4-phosphate (1-18:0, 2-18:1) -> ADP + H+ + 1-phosphatidyl-1D-myo-inositol 4,5-bisphosphate (1-18:0, 2-18:1)  (nucleus)
   Genes: C5DT20_ZYGRC

8. PI 4-P 5-kinase (1-18:1, 2-18:1), nucleus, EC 2.7.1.68
   ATP + 1-phosphatidyl-1D-myo-inositol 4-phosphate (1-18:1, 2-18:1) -> ADP + H+ + 1-phosphatidyl-1D-myo-inositol 4,5-bisphosphate (1-18:1, 2-18:1)  (nucleus)
   Genes: C5DT20_ZYGRC

9. PI 4-P 5-kinase (1-16:0, 2-16:1), cell envelope, EC 2.7.1.68
   ATP + 1-phosphatidyl-1D-myo-inositol 4-phosphate (1-16:0, 2-16:1) -> H+ + ADP + 1-phosphatidyl-1D-myo-inositol 4,5-bisphosphate (1-16:0, 2-16:1)  (cell envelope)
   Genes: C5DT20_ZYGRC

10. PI 4-P 5-kinase (1-16:1, 2-16:1), cell envelope, EC 2.7.1.68
   ATP + 1-phosphatidyl-1D-myo-inositol 4-phosphate (1-16:1, 2-16:1) -> H+ + ADP + 1-phosphatidyl-1D-myo-inositol 4,5-bisphosphate (1-16:1, 2-16:1)  (cell envelope)
   Genes: C5DT20_ZYGRC

11. PI 4-P 5-kinase (1-18:0, 2-16:1), cell envelope, EC 2.7.1.68
   ATP + 1-phosphatidyl-1D-myo-inositol 4-phosphate (1-18:0, 2-16:1) -> H+ + ADP + 1-phosphatidyl-1D-myo-inositol 4,5-bisphosphate (1-18:0, 2-16:1)  (cell envelope)
   Genes: C5DT20_ZYGRC

12. PI 4-P 5-kinase (1-18:1, 2-16:1), cell envelope, EC 2.7.1.68
   ATP + 1-phosphatidyl-1D-myo-inositol 4-phosphate (1-18:1, 2-16:1) -> H+ + ADP + 1-phosphatidyl-1D-myo-inositol 4,5-bisphosphate (1-18:1, 2-16:1)  (cell envelope)
   Genes: C5DT20_ZYGRC

13. PI 4-P 5-kinase (1-16:0, 2-18:1), cell envelope, EC 2.7.1.68
   ATP + 1-phosphatidyl-1D-myo-inositol 4-phosphate (1-16:0, 2-18:1) -> H+ + ADP + 1-phosphatidyl-1D-myo-inositol 4,5-bisphosphate (1-16:0, 2-18:1)  (cell envelope)
   Genes: C5DT20_ZYGRC

14. PI 4-P 5-kinase (1-16:1, 2-18:1), cell envelope, EC 2.7.1.68
   ATP + 1-phosphatidyl-1D-myo-inositol 4-phosphate (1-16:1, 2-18:1) -> H+ + ADP + 1-phosphatidyl-1D-myo-inositol 4,5-bisphosphate (1-16:1, 2-18:1)  (cell envelope)
   Genes: C5DT20_ZYGRC

15. PI 4-P 5-kinase (1-18:0, 2-18:1), cell envelope, EC 2.7.1.68
   ATP + 1-phosphatidyl-1D-myo-inositol 4-phosphate (1-18:0, 2-18:1) -> H+ + ADP + 1-phosphatidyl-1D-myo-inositol 4,5-bisphosphate (1-18:0, 2-18:1)  (cell envelope)
   Genes: C5DT20_ZYGRC

16. PI 4-P 5-kinase (1-18:1, 2-18:1), cell envelope, EC 2.7.1.68
   ATP + 1-phosphatidyl-1D-myo-inositol 4-phosphate (1-18:1, 2-18:1) -> H+ + ADP + 1-phosphatidyl-1D-myo-inositol 4,5-bisphosphate (1-18:1, 2-18:1)  (cell envelope)
   Genes: C5DT20_ZYGRC